# Cellular respiration > pyruvate oxidation > mitochondrial pyruvate dehydrogenase complex > component E1 heterodimer > subunit beta

Organism: Lotus japonicus
Source: MapMan bin assignment (PLAZA 5.0)

Genes assigned to this bin (2):
- Lj1g0011850
- Lj1g0026080

Identifier: 2.2.1.1.2
Parent bin: Cellular respiration > pyruvate oxidation > mitochondrial pyruvate dehydrogenase complex > component E1 heterodimer
